One subsystem of Path2Models BMID000000141055, a genome-scale metabolic model of Glycine max: 17 reactions and 33 genes.
The model assigns no subsystems; reactions are grouped by the KEGG pathway of their KEGG reaction, so a group may be only a fragment of its pathway. Arrows are two-way because the pipeline did not curate directions.

- H2O + N-acyl-4-hydroxysphinganine ⇌ fatty acid anion + 4-hydroxysphinganine in the intracellular. Phytoceramide amidohydrolase (EC 3.5.1.23), encoded by LOC100781840 or LOC100788589 or LOC100793262 or LOC100802481 or LOC100810626. KEGG R06528.
- H2O + N-acyl-sphinganine ⇌ sphinganine + fatty acid anion in the intracellular. N-acylsphingosine amidohydrolase (EC 3.5.1.23), encoded by LOC100787107 or LOC100787881 or LOC100814435 or LOC100781840 or LOC100788589 or LOC100793262 or LOC100802481 or LOC100810626. KEGG R06518.
- N-acylsphingosine + H2O ⇌ sphingosine(1+) + fatty acid anion in the intracellular. N-Acylsphingosine amidohydrolase (EC 3.5.1.23), encoded by LOC100781840 or LOC100788589 or LOC100793262 or LOC100802481 or LOC100810626. KEGG R01493, R01494.
- H(+) + sphingosine 1-phosphate + ADP ⇌ sphingosine(1+) + ATP in the intracellular. ATP:sphingosine 1-phosphotransferase (EC 2.7.1.91), encoded by LOC100805656. KEGG R01926.
- H2O + NADP(+) + 4-hydroxysphinganine ⇌ H(+) + sphinganine + dioxygen + NADPH in the intracellular. Sphinganine, NADPH: oxygen oxidoreductase (4-hydroxylating) (EC 1.14.-.-, 1.14.13.169), encoded by LOC100778076 or LOC100786675 or LOC100795462 or LOC100796655. KEGG R06525.
- AH2 + dioxygen + N-acyl-sphinganine ⇌ N-acylsphingosine + 2 H2O + an oxidized electron acceptor in the intracellular. R06519 (EC 1.14.-.-), encoded by DES1.2. KEGG R06519.
- H(+) + ADP + ceramide phosphate ⇌ N-acylsphingosine + ATP in the intracellular. ATP:ceramide 1-phosphotransferase (EC 2.7.1.138), encoded by LOC100816467 or LOC100818087. KEGG R01495.
- H2O + NADP(+) + N-acyl-4-hydroxysphinganine ⇌ H(+) + dioxygen + NADPH + N-acyl-sphinganine in the intracellular. Dihydroceramide, NADPH: oxygen oxidoreductase (4-hydroxylating), encoded by LOC100778076 or LOC100786675 or LOC100795462 or LOC100796655. KEGG R06526.
- H(+) + 3-dehydro-D-sphinganine + NADPH ⇌ sphinganine + NADP(+) in the intracellular. Sphinganine:NADP+ 3-oxidoreductase (EC 1.1.1.102), encoded by LOC100789771 or LOC100804733. KEGG R02978.
- H(+) + (2S,3R)-2-azaniumyl-3-hydroxyoctadecyl phosphate + ADP ⇌ ATP + sphinganine in the intracellular. ATP:sphinganine 1-phosphotransferase (EC 2.7.1.91), encoded by LOC100805656. KEGG R02976.
- CoA + N-acyl-4-hydroxysphinganine ⇌ acyl-CoA + 4-hydroxysphinganine in the intracellular. acyl-CoA: phytosphingosine N-acyltransferase (EC 2.3.1.24), encoded by LOC100781840 or LOC100788589 or LOC100793262 or LOC100802481 or LOC100810626. KEGG R06527.
- H(+) + L-serine + palmitoyl-CoA ⇌ CoA + CO(2) + 3-dehydro-D-sphinganine in the intracellular. Palmitoyl-CoA:L-serine C-palmitoyltransferase (decarboxylating) (EC 2.3.1.50), encoded by LOC100785505 or LOC100789635 or LOC100803194 or LOC100809783. KEGG R01281.
- H2O + lactosyl-N-acylsphingosine ⇌ D-galactosyl-N-acylsphingosine + D-galactopyranose in the intracellular. Digalactosylceramide galactohydrolase (EC 3.2.1.22), encoded by LOC100784072 or LOC100797088 or LOC100804260 or LOC100804290 or LOC100812330 or LOC100815682 or LOC547845. KEGG R04019, R06094.
- H2O + lactosyl-N-acylsphingosine ⇌ beta-D-glucosyl-(1<->1)-ceramide + D-galactopyranose in the intracellular. R06099 (EC 3.2.1.23), encoded by LOC100777287 or LOC100783905. KEGG R03355, R06099.
- H(+) + UDP + lactosyl-N-acylsphingosine ⇌ beta-D-glucosyl-(1<->1)-ceramide + UDP-alpha-D-galactose in the intracellular. UDP-galactose:beta-D-glucosyl-(1<->1)-ceramide beta-1,4-galactosyltransferase (EC 2.4.1.274, 2.4.1.275), encoded by LOC100777287 or LOC100783905. KEGG R03354, R06276.
- (2S,3R)-2-azaniumyl-3-hydroxyoctadecyl phosphate ⇌ phosphoethanolamine + hexadecanal in the intracellular. Sphinganine-1-phosphate pamlmitaldehyde-lyase (EC 4.1.2.27), encoded by LOC100794395 or LOC100794743. KEGG R02464.
- trans-hexadec-2-enal + phosphoethanolamine ⇌ sphingosine 1-phosphate in the intracellular. sphingosine-1-phosphate palmitaldehyde-lyase (phosphoethanolamine-forming) (EC 4.1.2.-, 4.1.2.27), encoded by LOC100794395 or LOC100794743. KEGG R06516.

Subsystem: Sphingolipid metabolism